EMBL GEMs Methylohalobius crimeensis 10Ki: Nitrogen metabolism
Organism: Methylohalobius crimeensis 10Ki
7 reactions and 6 genes.
The model file names no subsystems; reactions are grouped by the subsystem or pathway that their identifiers have in BiGG, VMH, KEGG or MetaCyc, so a group may be only a fragment of its pathway.

1. Agmatine deaminase, EC 3.5.3.12
   Agmatine + H2O -> H+ + Ammonium + N-Carbamoylputrescine  (cytosol)
   Genes: WP_022949943.1

2. N-carbamoylputrescine amidohydrolase
   2 H+ + 2 H2O + N-Carbamoylputrescine -> Bicarbonate + Ammonium + Putrescine  (cytosol)
   Genes: WP_022949944.1

3. Cyanate aminohydrolase, EC 4.2.1.104
   Cyanate + 3 H+ + Bicarbonate -> 2 CO2 + Ammonium  (cytosol)
   Genes: WP_022949687.1

4. Carboxylic acid dissociation
   CO2 + H2O <-> Carbonic acid  (cytosol)
   Genes: WP_084684931.1

5. Nitric oxide dioxygenase, EC 1.14.12.17
   NADH + 2 Nitric oxide + 2 O2 -> H+ + NAD+ + 2 Nitrate  (cytosol)

6. Ferredoxin-nitrate reductase, EC 1.7.7.2
   2 H+ + Nitrate + 2 Reduced ferredoxin -> H2O + Nitrite + 2 Oxidized ferredoxin  (cytosol)
   Genes: WP_022949683.1

7. Nitric Oxide reductase (cytochrome b) periplasmic
   Menaquinol 8 [cytosol] + 2 Nitric oxide [periplasm] -> Menaquinone 8 [cytosol] + H2O [periplasm] + Nitrous oxide [periplasm]
   Genes: WP_022949694.1

Genes: WP_022949943.1, WP_022949944.1, WP_022949687.1, WP_084684931.1, WP_022949683.1, WP_022949694.1